Organism: Parageobacillus thermoglucosidasius NCIMB 11955, genome GCF_001700985.1 (Bacilli); 10 of 11 orthologous groups of one pathway present.

- PrsA, Phosphoribosylpyrophosphate synthetase (COG0462; EC 2.7.6.1): BCV53_RS02805 (WP_003247441.1, 315 aa)
  D-ribose 5-phosphate + ATP = 5-phospho-alpha-D-ribose 1-diphosphate + AMP + H(+)
- HisG, ATP phosphoribosyltransferase (COG0040; EC 2.4.2.17): BCV53_RS00870 (WP_003248066.1, 206 aa)
  1-(5-phospho-beta-D-ribosyl)-ATP + diphosphate = 5-phospho-alpha-D-ribose 1-diphosphate + ATP
- HisI2, Phosphoribosyl-ATP pyrophosphohydrolase (COG0140; EC 3.6.1.31): BCV53_RS00840 (WP_042384553.1, 210 aa)
  1-(5-phospho-beta-D-ribosyl)-ATP + H2O = 1-(5-phospho-beta-D-ribosyl)-5'-AMP + diphosphate + H(+)
- HisI1, Phosphoribosyl-AMP cyclohydrolase (COG0139; EC 3.5.4.19): BCV53_RS00840 (WP_042384553.1, 210 aa)
  1-(5-phospho-beta-D-ribosyl)-5'-AMP + H2O = 1-(5-phospho-beta-D-ribosyl)-5-[(5-phospho-beta-D-ribosylamino)methylideneamino]imidazole-4-carboxamide
- HisA, Phosphoribosylformimino-5-aminoimidazole carboxamide ribonucleotide (ProFAR) isomerase (COG0106; EC 5.3.1.16): BCV53_RS00850 (WP_003248074.1, 245 aa)
  1-(5-phospho-beta-D-ribosyl)-5-[(5-phospho-beta-D-ribosylamino)methylideneamino]imidazole-4-carboxamide = 5-[(5-phospho-1-deoxy-D-ribulos-1-ylimino)methylamino]-1-(5-phospho-beta-D-ribosyl)imidazole-4-carboxamide
- HisF, Imidazole glycerol-phosphate, synthase subunit (COG0107; EC 4.3.2.10): BCV53_RS00845 (WP_042384555.1, 252 aa)
  5-[(5-phospho-1-deoxy-D-ribulos-1-ylimino)methylamino]-1-(5-phospho-beta-D-ribosyl)imidazole-4-carboxamide + L-glutamine = D-erythro-1-(imidazol-4-yl)glycerol 3-phosphate + 5-amino-1-(5-phospho-beta-D-ribosyl)imidazole-4-carboxamide + L-glutamate + H(+)
- HisH, Imidazole glycerol-phosphate synthase, glutamine amidotransferase subunit (COG0118; EC 4.3.2.10): BCV53_RS00855 (WP_173662666.1, 213 aa)
  5-[(5-phospho-1-deoxy-D-ribulos-1-ylimino)methylamino]-1-(5-phospho-beta-D-ribosyl)imidazole-4-carboxamide + L-glutamine = D-erythro-1-(imidazol-4-yl)glycerol 3-phosphate + 5-amino-1-(5-phospho-beta-D-ribosyl)imidazole-4-carboxamide + L-glutamate + H(+)
- HisB2, Imidazole glycerol-phosphate dehydratase (COG0131; EC 4.2.1.19): BCV53_RS00860 (WP_003248070.1, 195 aa)
  D-erythro-1-(imidazol-4-yl)glycerol 3-phosphate = 3-(imidazol-4-yl)-2-oxopropyl phosphate + H2O
- HIS2, Histidinol phosphatase, PHP family (COG1387; EC 3.1.3.15): BCV53_RS15875 (WP_003249489.1, 270 aa), BCV53_RS17980 (WP_042384487.1, 572 aa), BCV53_RS18375 (WP_042384444.1, 267 aa)
  L-histidinol phosphate + H2O = L-histidinol + phosphate
- HisD, Histidinol dehydrogenase (COG0141; EC 1.1.1.23): BCV53_RS00865 (WP_013400003.1, 422 aa)
  L-histidinol + 2 NAD(+) + H2O = L-histidine + 2 NADH + 3 H(+)
Not found in this genome: HisB1/GmhB (COG0241)

Pathway or system: Histidine biosynthesis.
